Protein biosynthesis > cytosolic ribosome > small subunit (SSU) > SSU processome > UPT6 assembly factor
Arabidopsis thaliana, MapMan bin assignment (Mercator4 X4, Ensembl Plants 39)

Identifier: 17.1.2.2.15
Parent bin: Protein biosynthesis > cytosolic ribosome > small subunit (SSU) > SSU processome

Genes assigned to this bin (1):
- AT4G28200 (U3 small nucleolar RNA-associated-like protein)
